A KEGG organism pathway
Organism: Natator depressus (flatback sea turtle) (Eukaryotes > Animals > Reptiles > Testudines)
Derived from the reference map by orthology, which does not show that the pathway is active here.
Only part of this genome's gene assignments is listed here.

Reaction sequence 1:
1) L-Glutamate => gamma-L-Glutamyl-L-cysteine. ATP + L-Glutamate + L-Cysteine <=> ADP + Orthophosphate + gamma-L-Glutamyl-L-cysteine (R00894, EC 6.3.2.2). Catalysed by glutamate---cysteine ligase catalytic subunit: GCLC (141984644); glutamate---cysteine ligase regulatory subunit: GCLM (141992351).
2) gamma-L-Glutamyl-L-cysteine => Glutathione. ATP + gamma-L-Glutamyl-L-cysteine + Glycine <=> ADP + Orthophosphate + Glutathione (R00497, EC 6.3.2.3). Catalysed by glutathione synthase: GSS (141997856).

Further reactions:
* gamma-L-Glutamyl-L-cysteine => L-Cysteine + 5-Oxoproline. gamma-L-Glutamyl-L-cysteine <=> 5-Oxoproline + L-Cysteine (R02743, EC 4.3.2.9). Catalysed by gamma-glutamylcyclotransferase: GGCT (141981662).
* 5-Oxoproline => L-Glutamate. ATP + 5-Oxoproline + 2 H2O <=> ADP + Orthophosphate + L-Glutamate (R00251, EC 3.5.2.9). Catalysed by 5-oxoprolinase (ATP-hydrolysing): OPLAH (141981996).
* NADPH + Glutathione disulfide => NADP+ + Glutathione. 2 Glutathione + NADP+ <=> Glutathione disulfide + NADPH + H+ (R00115, EC 1.8.1.7). Catalysed by glutathione reductase (NADPH): GSR (141986152).
* Glutathione => Glutathione disulfide. Hydrogen peroxide + 2 Glutathione <=> Glutathione disulfide + 2 H2O (R00274, EC 1.11.1.9). Catalysed by glutathione peroxidase: GPX8 (141987320), GPX2 (141988648), GPX1 (141991316), GPX3 (141991884), GPX7 (141992525).
* Glutathione => Cys-Gly + L-Glutamate. Glutathione + H2O <=> Cys-Gly + L-Glutamate (R00494, EC 3.4.19.13). Catalysed by gamma-glutamyltranspeptidase / glutathione hydrolase: GGT6 (141987914), GGT7 (141997815); gamma-glutamyltranspeptidase / glutathione hydrolase / leukotriene-C4 hydrolase: GGT1 (141999600), GGT5 (141999601).
* Cys-Gly => Glycine + L-Cysteine. Cys-Gly + H2O <=> L-Cysteine + Glycine (R00899, EC 3.4.11.2). Catalysed by aminopeptidase N: ANPEP (141995451).
* Glutathione + L-Amino acid => (5-L-Glutamyl)-L-amino acid + Cys-Gly. Glutathione + L-Amino acid <=> Cys-Gly + (5-L-Glutamyl)-L-amino acid (R01262, EC 2.3.2.2). Catalysed by gamma-glutamyltranspeptidase / glutathione hydrolase: GGT6, GGT7; gamma-glutamyltranspeptidase / glutathione hydrolase / leukotriene-C4 hydrolase: GGT1, GGT5.
* (5-L-Glutamyl)-L-amino acid <=> 5-Oxoproline + L-Amino acid (R03749, EC 4.3.2.9). Catalysed by gamma-glutamylcyclotransferase: GGCT.
* Glutathione => Glutathione disulfide. Insulin + 2 Glutathione <=> Reduced insulin + Glutathione disulfide (R02824, EC 1.8.4.2). Catalysed by protein-disulfide reductase (glutathione): TXNDC12 (141992530).
* RX + Glutathione => R-S-Glutathione. RX + Glutathione <=> Halide + R-S-Glutathione (R03522, EC 2.5.1.18). Catalysed by prostaglandin-H2 D-isomerase / glutathione transferase: HPGDS (141985785); glutathione S-transferase kappa 1: GSTK1 (141984648), 142000744; glutathione S-transferase P: GSTP1 (141989895); glutathione transferase: LANCL1 (141996178).
* R-S-Glutathione => R-S-Cysteinylglycine + L-Glutamate. R-S-Glutathione + H2O <=> R-S-Cysteinylglycine + L-Glutamate (R03916, EC 2.3.2.2). Catalysed by gamma-glutamyltranspeptidase / glutathione hydrolase: GGT6, GGT7; gamma-glutamyltranspeptidase / glutathione hydrolase / leukotriene-C4 hydrolase: GGT1, GGT5.
* R-S-Cysteinylglycine => S-Substituted L-cysteine + Glycine. R-S-Cysteinylglycine + H2O <=> S-Substituted L-cysteine + Glycine (R04951, EC 3.4.11.2). Catalysed by aminopeptidase N: ANPEP.
* Glutathione => Glutathione disulfide. Protein dithiol + Glutathione disulfide <=> Protein disulfide + 2 Glutathione (R03915, EC 1.8.4.2). Catalysed by protein-disulfide reductase (glutathione): TXNDC12.
* Glutathione <=> Cys-Gly + 5-Oxoproline (R11861, EC 4.3.2.7). Catalysed by glutathione-specific gamma-glutamylcyclotransferase: CHAC2 (141985379), CHAC1 (141990095).
* Glutathione => Glutathione disulfide. 2 Glutathione + ROOH <=> Glutathione disulfide + H2O + ROH (R12578, EC 1.11.1.27). Catalysed by peroxiredoxin 6: PRDX6 (141992158).
* Spermidine => Spermine. S-Adenosylmethioninamine + Spermidine <=> 5'-Methylthioadenosine + Spermine (R02869, EC 2.5.1.22). Catalysed by spermine synthase: SMS (141996227).
* Tryparedoxin => Tryparedoxin disulfide. 2'-Deoxyribonucleoside diphosphate + Tryparedoxin disulfide + H2O <=> Ribonucleoside diphosphate + Tryparedoxin (R08363, EC 1.17.4.1). Catalysed by ribonucleoside-diphosphate reductase subunit M1: RRM1 (141980888); ribonucleoside-diphosphate reductase subunit M2: RRM2B (141981308), RRM2 (141983800).
* Trypanothione => Trypanothione disulfide. 2'-Deoxyribonucleoside diphosphate + Trypanothione disulfide + H2O <=> Ribonucleoside diphosphate + Trypanothione (R08364, EC 1.17.4.1). Catalysed by ribonucleoside-diphosphate reductase subunit M1: RRM1; ribonucleoside-diphosphate reductase subunit M2: RRM2B, RRM2.
* NADP+ => NADPH. Isocitrate + NADP+ <=> 2-Oxoglutarate + CO2 + NADPH + H+ (R00267, EC 1.1.1.42). Catalysed by isocitrate dehydrogenase: IDH2 (141995450), IDH1 (141996169).
* NADP+ => NADPH. 6-Phospho-D-gluconate + NADP+ <=> D-Ribulose 5-phosphate + CO2 + NADPH + H+ (R01528, EC 1.1.1.44). Catalysed by 6-phosphogluconate dehydrogenase: PGD (141974338).
* NADP+ => NADPH. beta-D-Glucose 6-phosphate + NADP+ <=> D-Glucono-1,5-lactone 6-phosphate + NADPH + H+ (R02736, EC 1.1.1.363, 1.1.1.49). Catalysed by glucose-6-phosphate 1-dehydrogenase: G6PD (141976549).
* L-Ornithine => Putrescine. L-Ornithine <=> Putrescine + CO2 (R00670, EC 4.1.1.17). Catalysed by ornithine decarboxylase: AZIN2 (141974605), ODC1 (141984586).

The pathway described above: Glutathione metabolism - Natator depressus (flatback sea turtle)
KEGG pathway nds00480
Class: Metabolism > Metabolism of other amino acids

Modules complete in this genome:
* Glutathione biosynthesis, glutamate => glutathione (M00118)
